EMBL GEMs Yaniella halotolerans DSM 15476: Methylglyoxal Metabolism
Organism: Yaniella halotolerans DSM 15476
3 reactions and 5 genes.
The model file names no subsystems; reactions are grouped by the subsystem or pathway that their identifiers have in BiGG, VMH, KEGG or MetaCyc, so a group may be only a fragment of its pathway.

1. Hydroxyacylglutathione hydrolase (GLYOX), EC 3.1.2.6
   H2O + (R)-S-Lactoylglutathione → Reduced glutathione + H+ + D-Lactate  (cytosol)
   Genes: WP_022870891.1 or WP_022870893.1

2. Methylglyoxal synthase (MGSA), EC 4.2.3.3
   Dihydroxyacetone phosphate → Methylglyoxal + Phosphate  (cytosol)
   Genes: none (spontaneous)

3. Aldose reductase (methylglyoxal) (ALR2), EC 1.1.1.-
   H+ + Methylglyoxal + NADPH → Acetol + NADP+  (cytosol)
   Genes: WP_022870269.1 or WP_022870688.1 or WP_022871087.1

Genes: WP_022870269.1, WP_022870688.1, WP_022871087.1, WP_022870891.1, WP_022870893.1